D-glycero-D-manno-heptose 7-phosphate biosynthesis in Pseudoduganella guangdongensis

Class: Carbohydrate biosynthesis. Proteins placed by automatic annotation (unreviewed entries).

Sub-pathway: D-glycero-alpha-D-manno-heptose 7-phosphate and D-glycero-beta-D-manno-heptose 7-phosphate from sedoheptulose 7-phosphate
Step 1 of 1: D-sedoheptulose-7-phosphate isomerase (EC 5.3.1.28). Genes: gmhA (GTP41_03170, A0A6N9HD64)
  2 D-sedoheptulose 7-phosphate = D-glycero-alpha-D-manno-heptose 7-phosphate + D-glycero-beta-D-manno-heptose 7-phosphate [RHEA:27489]
